MapMan bin: Cytoskeleton organisation > microfilament network > actin polymerisation > formin actin filament elongation factor activities
Species: Capsicum annuum
Database: MapMan bin assignment (PLAZA 5.0)
Identifier: 20.2.2.6
Parent bin: Cytoskeleton organisation > microfilament network > actin polymerisation
Child terms with annotated genes: Cytoskeleton organisation > microfilament network > actin polymerisation > formin actin filament elongation factor activities > group-I formin (13); Cytoskeleton organisation > microfilament network > actin polymerisation > formin actin filament elongation factor activities > group-II formin (4)

Cytoskeleton organisation > microfilament network > actin polymerisation > formin actin filament elongation factor activities > group-I formin (13):
CAN.G1075.26 CAN.G159.5 CAN.G415.7 CAN.G86.21 CAN.G1110.15 CAN.G124.22 CAN.G874.42 CAN.G253.10 CAN.G278.10 CAN.G337.157 CAN.G176.10 CAN.G853.30 CAN.G1459.5

Cytoskeleton organisation > microfilament network > actin polymerisation > formin actin filament elongation factor activities > group-II formin (4):
- CAN.G587.12
- CAN.G479.54
- CAN.G1424.12
- CAN.G800.9
